Secondary metabolism > betaines
Vanilla planifolia, MapMan bin assignment (PLAZA 5.0)

Identifier: 9.3
Parent bin: Secondary metabolism
Child terms with annotated genes: Secondary metabolism > betaines > glycinebetaine biosynthesis (2)

Secondary metabolism > betaines > glycinebetaine biosynthesis (2):
- HPP92_010830
- HPP92_010297
